Organism: Gallus gallus

Receptors in cell-cell communication lists:
- XCR1: listed by ConnectomeDB2025; inferred from the human pair; PMID 11446740, 9632725

Ligand: XCL1